# Mycolic acid biosynthesis - Flavobacterium capsici
KEGG pathway fcj00074
Organism: Flavobacterium capsici (Prokaryotes > Bacteria > Bacteroidota > Flavobacterium)
Projected from a reference pathway through KEGG orthologs, so not all of it need apply to this organism.
Only part of this genome's gene assignments is listed here.
Class: Metabolism > Lipid metabolism

Mycolic acids are alpha-alkyl, beta-hydroxy long-chain fatty acids, which are essential components of the cell walls of mycobacteria and related bacteria such as Nocardia and Rhodococcus. The structures of mycolic acids are composed of a meromycolic chain and an alpha-branch. Functional groups and carbon chain lengths vary depending on the genus, species and strain levels of bacteria. Corynebacteria also synthesize mycolic acids, called corynomycolic acids, which are shorter and less modified than mycobacterial mycolic acids. In mycobacteria, the biosynthetic pathway starts with de novo synthesis and elongation of fatty acids by FAS I and FAS II, respectively. FAS II products undergo further elongation, desaturation and modification to produce meromycolic acids, while carboxylation of very-long-chain acyl-CoA further elongated by FAS I yields carboxyacyl-CoA (alpha-branch). Mycolic beta-ketoester formed by condensation of the activated meromycolic chain and the carboxylated acyl chain, upon reduction, leads to the mature mycolate, TMM (trehalose monomycolate). Mycolyltransferase (Ag85) then catalyzes the transfer of a mycolate from TMM to the cell wall arabinogalactan and to other TMMs to form mAGP and TDM (trehalose dimycolate), respectively.

## Reactions
  Malonyl-CoA + Acyl-carrier protein => Malonyl-[acyl-carrier protein]. Malonyl-CoA + Acyl-carrier protein <=> CoA + Malonyl-[acyl-carrier protein] (R01626, EC 2.3.1.39). Catalysed by [acyl-carrier-protein] S-malonyltransferase: fabD (RN605_07975).

## Other genes on the map
  RN605_10475: acyl-ACP desaturase [K03921; EC 1.14.19.2, 1.14.19.11, 1.14.19.26]
